Non-homologous end-joining - Fopius arisanus
KEGG pathway fas03450
Organism: Fopius arisanus (Eukaryotes > Animals > Insects > Hymenoptera)
The steps and any description are KEGG's general ones. This genome's genes are matched to them by orthology.
Class: Genetic Information Processing > Replication and repair

Genes:
Irbp (105272251): ATP-dependent DNA helicase 2 subunit 1 isoform X1 [K10884]
105273463: X-ray repair cross-complementing protein 5-like isoform X1 [K10885]
eEF1delta (105270405): protein artemis isoform X1 [K10887; EC 3.1.-.-]
105263328: DNA-dependent protein kinase catalytic subunit-like [K06642; EC 2.7.11.1]
105263871: DNA ligase 4-like isoform X1 [K10777; EC 6.5.1.1]
105267519: uncharacterized protein LOC105267519 [K10886]
105265896: non-homologous end-joining factor 1-like isoform X1 [K10980]
mre11 (105269698): double-strand break repair protein MRE11 [K10865]
Fen1 (105271568): flap endonuclease 1 isoform X1 [K04799; EC 3.1.-.-]
